Pathway: Butanoate metabolism - Portunus trituberculatus (swimming crab)
KEGG pathway ptru00650
Organism: Portunus trituberculatus (swimming crab) (Eukaryotes > Animals > other Arthropods > Crustaceans)
Derived from the reference map by orthology, which does not show that the pathway is active here.
Class: Metabolism > Carbohydrate metabolism

[GABA (gamma-Aminobutyrate) shunt (module M00027, complete in this genome)]
Step 1: L-Glutamate => 4-Aminobutanoate. L-Glutamate <=> 4-Aminobutanoate + CO2 (R00261, EC 4.1.1.15). Catalysed by glutamate decarboxylase: Gad1 (123511387).
Step 2: 4-Aminobutanoate <=> Succinate semialdehyde. 4-Aminobutanoate + 2-Oxoglutarate <=> Succinate semialdehyde + L-Glutamate (R01648, EC 2.6.1.19). Catalysed by 4-aminobutyrate aminotransferase / (S)-3-amino-2-methylpropionate transaminase: Gabat (123514542).
Step 3: Succinate semialdehyde => Succinate. Succinate semialdehyde + NAD+ + H2O <=> Succinate + NADH + H+ (R00713, EC 1.2.1.24). Catalysed by succinate-semialdehyde dehydrogenase: 123517118, Ssadh (123518212).

[Ketone body biosynthesis, acetyl-CoA => acetoacetate/3-hydroxybutyrate/acetone (module M00088, partly present)]
Step 1: Acetyl-CoA <=> Acetoacetyl-CoA. 2 Acetyl-CoA <=> CoA + Acetoacetyl-CoA (R00238, EC 2.3.1.9). Catalysed by acetyl-CoA C-acetyltransferase: Acat2 (123506356), Acat1 (123509064).
Step 2: Acetoacetyl-CoA + Acetyl-CoA => (S)-3-Hydroxy-3-methylglutaryl-CoA. (S)-3-Hydroxy-3-methylglutaryl-CoA + CoA <=> Acetyl-CoA + H2O + Acetoacetyl-CoA (R01978, EC 2.3.3.10). Catalysed by hydroxymethylglutaryl-CoA synthase: 123518227.
Step 3: (S)-3-Hydroxy-3-methylglutaryl-CoA => Acetoacetate + Acetyl-CoA. (S)-3-Hydroxy-3-methylglutaryl-CoA <=> Acetyl-CoA + Acetoacetate (R01360, EC 4.1.3.4). Catalysed by hydroxymethylglutaryl-CoA lyase: 123505415.
Step 4: Acetoacetate <=> (R)-3-Hydroxybutanoate. (R)-3-Hydroxybutanoate + NAD+ <=> Acetoacetate + NADH + H+ (R01361, EC 1.1.1.30). Catalysed by 3-hydroxybutyrate dehydrogenase: 123504036, 123504037, 123504956, 123514588, 123517117, 123518420.
Step 5: From the product of step 3: Acetoacetate => Acetone. Reaction R01366. No gene is listed for this step.

[Further reactions]
  Acetoacetate <=> Acetoacetyl-CoA. Succinyl-CoA + Acetoacetate <=> Succinate + Acetoacetyl-CoA (R00410, EC 2.8.3.5). Catalysed by 3-oxoacid CoA-transferase: SCOT (123510278).
  Acetoacetate => Acetoacetyl-CoA. ATP + Acetoacetate + CoA <=> AMP + Diphosphate + Acetoacetyl-CoA (R01357, EC 6.2.1.16). Catalysed by acetoacetyl-CoA synthetase: 123515669.
  Butanoyl-CoA => Crotonoyl-CoA. Butanoyl-CoA + FAD <=> FADH2 + Crotonoyl-CoA (R01175, EC 1.3.8.1). Catalysed by butyryl-CoA dehydrogenase: Arc42 (123510565).
  Butanoic acid => Butanoyl-CoA. ATP + Butanoic acid + CoA <=> AMP + Diphosphate + Butanoyl-CoA (R01176, EC 6.2.1.2). Catalysed by medium-chain acyl-CoA synthetase: 123506247.
  Crotonoyl-CoA <=> (S)-3-Hydroxybutanoyl-CoA. (S)-3-Hydroxybutanoyl-CoA <=> Crotonoyl-CoA + H2O (R03026, EC 4.2.1.17). Catalysed by enoyl-CoA hydratase: Echs1 (123499697).
  (S)-3-Hydroxybutanoyl-CoA <=> Acetoacetyl-CoA. (S)-3-Hydroxybutanoyl-CoA + NAD+ <=> Acetoacetyl-CoA + NADH + H+ (R01975, EC 1.1.1.35). Catalysed by 3-hydroxyacyl-CoA dehydrogenase: 123510531.
  2-Oxoglutarate => 2-Hydroxyglutarate. 2-Hydroxyglutarate + FAD <=> 2-Oxoglutarate + FADH2 (R03534, EC 1.1.99.2). Catalysed by 2-hydroxyglutarate dehydrogenase: L2HGDH (123515988).

[Modules complete in this genome]
  GABA (gamma-Aminobutyrate) shunt (M00027)
